EMBL GEMs Rheinheimera perlucida DSM 18276: 4 hydroxyphenylacetate catabolism
Organism: Rheinheimera perlucida DSM 18276
5 reactions and 1 gene.
The model file names no subsystems; reactions are grouped by the subsystem or pathway that their identifiers have in BiGG, VMH, KEGG or MetaCyc, so a group may be only a fragment of its pathway.

reaction | equation | compartment | EC | gene rule | PMID
4 hydroxyphenylacetate 3 monooxygenase FADH2 | FADH2 + O2 + 4-Hydroxyphenylacetate -> FAD + H2O + 3-4-Dihydroxyphenylacetate | cytosol | 1.14.14.9 | - | -
3 4 dihydroxyphenylacetate 2 3 dioxygenase | O2 + 3-4-Dihydroxyphenylacetate -> H+ + 2-Hydroxy-5-carboxymethylmuconate-Semialdehyde | cytosol | 1.13.11.15 | - | -
4 carboxy 2 hydroxymuconate 6 semialdehyde dehydrogenase | H2O + NAD+ + 2-Hydroxy-5-carboxymethylmuconate-Semialdehyde -> 2 H+ + NADH + 5-Carboxymethyl-2-hydroxymuconate | cytosol | 1.2.1.60 | - | -
5 carboxymethyl 2 hydroxymuconate delta isomerase | 5-Carboxymethyl-2-hydroxymuconate -> 5-Carboxy-2-oxohept-3-enedioate | cytosol | 5.3.3.10 | - | -
5 carboxy 2 oxohept 3 enedioate decarboxylation | H+ + 5-Carboxy-2-oxohept-3-enedioate -> CO2 + 2-Hydroxyhepta-2-4-dienedioate | cytosol | - | WP_019675458.1 | -